Folate biosynthesis in Parazoarcus communis TSPY31

Genome GCF_003111645.1 (Betaproteobacteria); 8 of 9 orthologous groups present.

- FolE, GTP cyclohydrolase I (COG0302; EC 3.5.4.16): CEW83_RS02475 (WP_108947930.1, 210 aa), CEW83_RS07040 (WP_108948717.1, 217 aa)
- FolE2, GTP cyclohydrolase II (COG1469; EC 3.5.4.16): CEW83_RS07860 (WP_108948845.1, 269 aa), CEW83_RS13000 (WP_108949726.1, 274 aa)
- NIF3, GTP cyclohydrolase II (COG0327; EC 3.5.4.16): CEW83_RS10770 (WP_108951345.1, 249 aa)
- FolB, Dihydroneopterin aldolase (COG1539; EC 4.1.2.25): CEW83_RS16695 (WP_108950344.1, 135 aa), CEW83_RS16765 (WP_108950357.1, 135 aa), CEW83_RS20275 (WP_108950977.1, 125 aa)
- FolK, 7,8-dihydro-6-hydroxymethylpterin-pyrophosphokinase (COG0801; EC 2.7.6.3): CEW83_RS10250 (WP_108949251.1, 163 aa)
- FolP, Dihydropteroate synthase (COG0294; EC 2.5.1.15): CEW83_RS00010 (WP_108947518.1, 273 aa)
- FolC, Folylpolyglutamate synthase/Dihydrofolate synthase (COG0285; EC 6.3.2.12;EC 6.3.2.17): CEW83_RS00455 (WP_108947584.1, 441 aa)
- FolA, Dihydrofolate reductase (COG0262; EC 1.5.1.3): CEW83_RS19500 (WP_108950843.1, 166 aa)
Not found in this genome: PhoA (COG1785)
